Pathway: Toluene degradation - Thauera humireducens Piv1
KEGG pathway thau00623
Organism: Thauera humireducens Piv1 (Prokaryotes > Bacteria > Betaproteobacteria > Thauera)
Projected from a reference pathway through KEGG orthologs, so not all of it need apply to this organism.
Class: Metabolism > Xenobiotics biodegradation and metabolism

## Reactions
  Toluene => Benzyl alcohol. Benzyl alcohol + 2 Oxidized ferredoxin + H2O <=> Toluene + Oxygen + 2 Reduced ferredoxin + 2 H+ (R02550, EC 1.14.13.-). Catalysed by toluene monooxygenase system protein A: tmoA (C4PIVTH_0966); toluene monooxygenase system protein B: tmoB (C4PIVTH_0965); toluene monooxygenase system ferredoxin subunit: tmoC (C4PIVTH_0964); toluene monooxygenase system protein D: tmoD (C4PIVTH_0963); toluene monooxygenase system protein E: tmoE (C4PIVTH_0962); toluene monooxygenase electron transfer component: C4PIVTH_0961, C4PIVTH_4374.
  Toluene => o-Cresol. Toluene + Oxygen + NADH + H+ <=> o-Cresol + NAD+ + H2O (R03560, EC 1.14.13.243). Catalysed by phenol/toluene 2-monooxygenase (NADH) P3/A3: dmpN (C4PIVTH_2795); phenol/toluene 2-monooxygenase (NADH) P1/A1: dmpL (C4PIVTH_2793); phenol/toluene 2-monooxygenase (NADH) P2/A2: dmpM (C4PIVTH_2794); phenol/toluene 2-monooxygenase (NADH) P4/A4: dmpO (C4PIVTH_2796); phenol/toluene 2-monooxygenase (NADH) P5/A5: dmpP (C4PIVTH_2797); phenol/toluene 2-monooxygenase (NADH) P0/A0: C4PIVTH_2792.
  o-Cresol => 2,3-Dihydroxytoluene. o-Cresol + Oxygen + NADH + H+ <=> 2,3-Dihydroxytoluene + NAD+ + H2O (R03608, EC 1.14.13.243). Catalysed by phenol/toluene 2-monooxygenase (NADH) P3/A3: dmpN; phenol/toluene 2-monooxygenase (NADH) P1/A1: dmpL; phenol/toluene 2-monooxygenase (NADH) P2/A2: dmpM; phenol/toluene 2-monooxygenase (NADH) P4/A4: dmpO; phenol/toluene 2-monooxygenase (NADH) P5/A5: dmpP; phenol/toluene 2-monooxygenase (NADH) P0/A0: C4PIVTH_2792.
  Toluene => 3-Cresol. Toluene + Oxygen + NADPH + H+ <=> 3-Cresol + NADP+ + H2O (R03562, EC 1.14.13.-). Catalysed by toluene monooxygenase system protein A: tmoA; toluene monooxygenase system protein B: tmoB; toluene monooxygenase system ferredoxin subunit: tmoC; toluene monooxygenase system protein D: tmoD; toluene monooxygenase system protein E: tmoE; toluene monooxygenase electron transfer component: C4PIVTH_0961, C4PIVTH_4374.
  3-Cresol => 2,3-Dihydroxytoluene. 3-Cresol + Oxygen + NADPH + H+ <=> 2,3-Dihydroxytoluene + NADP+ + H2O (R03566, EC 1.14.13.7). Catalysed by phenol 2-monooxygenase (NADPH): mobA (C4PIVTH_4141).
  Toluene => 4-Cresol. Toluene + NADH + H+ + Oxygen <=> 4-Cresol + NAD+ + H2O (R05666, EC 1.14.13.236). Catalysed by toluene monooxygenase system protein A: tmoA; toluene monooxygenase system protein B: tmoB; toluene monooxygenase system ferredoxin subunit: tmoC; toluene monooxygenase system protein D: tmoD; toluene monooxygenase system protein E: tmoE; toluene monooxygenase electron transfer component: C4PIVTH_0961, C4PIVTH_4374.
  4-Cresol => 4-Hydroxybenzaldehyde. 4-Cresol + 4 Oxidized azurin + H2O <=> 4-Hydroxybenzaldehyde + 4 Reduced azurin + 4 H+ (R02675, EC 1.17.9.1). Catalysed by 4-cresol dehydrogenase (hydroxylating) flavoprotein subunit: pchF (C4PIVTH_0953), C4PIVTH_1038; 4-cresol dehydrogenase (hydroxylating) cytochrome subunit: pchC (C4PIVTH_0951).
  4-Hydroxybenzaldehyde => 4-Hydroxybenzoate. 4-Hydroxybenzaldehyde + NADP+ + H2O <=> 4-Hydroxybenzoate + NADPH + H+ (R01294, EC 1.2.1.96). Catalysed by 4-hydroxybenzaldehyde dehydrogenase (NADP+): pchA (C4PIVTH_0954).
  3-Chloro-2-methyldienelactone => 3-Chloro-2-methylmaleylacetate. 3-Chloro-2-methyldienelactone + H2O <=> 3-Chloro-2-methylmaleylacetate (R09220, EC 3.1.1.45). Catalysed by carboxymethylenebutenolidase: ysgA (C4PIVTH_0789).
  2-Chloro-5-methyl-cis-dienelactone => 2-Chloro-5-methylmaleylacetate. 2-Chloro-5-methyl-cis-dienelactone + H2O <=> 2-Chloro-5-methylmaleylacetate (R09222, EC 3.1.1.45). Catalysed by carboxymethylenebutenolidase: ysgA.
  2,4-Dimethylphenol => 4-Hydroxy-3-methylbenzaldehyde. 2,4-Dimethylphenol + 4 Oxidized azurin + H2O <=> 4-Hydroxy-3-methylbenzaldehyde + 4 Reduced azurin + 4 H+ (R11194, EC 1.17.9.1). Catalysed by 4-cresol dehydrogenase (hydroxylating) flavoprotein subunit: pchF, C4PIVTH_1038; 4-cresol dehydrogenase (hydroxylating) cytochrome subunit: pchC.
  4-Hydroxy-3-methylbenzaldehyde => 4-Hydroxy-3-methylbenzoate. 4-Hydroxy-3-methylbenzaldehyde + NADP+ + H2O <=> 4-Hydroxy-3-methylbenzoate + NADPH + H+ (R11195, EC 1.2.1.96). Catalysed by 4-hydroxybenzaldehyde dehydrogenase (NADP+): pchA.
